Inositol phosphate metabolism - Bacillus pumilus SAFR-032
KEGG pathway bpu00562
Organism: Bacillus pumilus SAFR-032 (Prokaryotes > Bacteria > Bacilli > Bacillus)
Projected from a reference pathway through KEGG orthologs, so not all of it need apply to this organism.
Class: Metabolism > Carbohydrate metabolism

Reactions
1D-myo-Inositol 3-phosphate => myo-Inositol. 1D-myo-Inositol 3-phosphate + H2O <=> myo-Inositol + Orthophosphate (R01187, EC 3.1.3.25). Catalysed by myo-inositol-1(or 4)-monophosphatase: BPUM_1365.
Inositol 1-phosphate => myo-Inositol. Inositol 1-phosphate + H2O <=> myo-Inositol + Orthophosphate (R01185, EC 3.1.3.25). Catalysed by myo-inositol-1(or 4)-monophosphatase: BPUM_1365.
3-Oxopropanoate => Acetyl-CoA. 3-Oxopropanoate + CoA + NAD+ <=> Acetyl-CoA + CO2 + NADH + H+ (R00705, EC 1.2.1.18, 1.2.1.27). Catalysed by malonate-semialdehyde dehydrogenase (acetylating) / methylmalonate-semialdehyde dehydrogenase: BPUM_1749.
3-Oxopropanoate => Acetyl-CoA. 3-Oxopropanoate + CoA + NADP+ <=> Acetyl-CoA + CO2 + NADPH + H+ (R00706, EC 1.2.1.18). Catalysed by malonate-semialdehyde dehydrogenase (acetylating) / methylmalonate-semialdehyde dehydrogenase: BPUM_1749.
Glycerone phosphate => D-Glyceraldehyde 3-phosphate. D-Glyceraldehyde 3-phosphate <=> Glycerone phosphate (R01015, EC 5.3.1.1). Catalysed by triosephosphate isomerase (TIM): tpiA (BPUM_3055).
myo-Inositol 4-phosphate => myo-Inositol. myo-Inositol 4-phosphate + H2O <=> myo-Inositol + Orthophosphate (R01186, EC 3.1.3.25). Catalysed by myo-inositol-1(or 4)-monophosphatase: BPUM_1365.
scyllo-Inositol <=> 2,4,6/3,5-Pentahydroxycyclohexanone. scyllo-Inositol + NADP+ <=> 2,4,6/3,5-Pentahydroxycyclohexanone + NADPH + H+ (R09954, EC 1.1.1.-). Catalysed by scyllo-inositol 2-dehydrogenase (NADP+): BPUM_2785, BPUM_3597.
